Organism: Xenorhabdus koppenhoeferi. Proteins placed by automatic annotation (unreviewed entries).

Member: 3-deoxy-manno-octulosonate-8-phosphatase (EC 3.1.3.45). Genes: SAMN05421784_10777 (A0A1I7G957)
  3-deoxy-alpha-D-manno-2-octulosonate-8-phosphate + H2O = 3-deoxy-alpha-D-manno-oct-2-ulosonate + phosphate [RHEA:11500]
Member: 3-deoxy-8-phosphooctulonate synthase (EC 2.5.1.55). Genes: kdsA (SAMN05421784_10338, A0A1I7F738)
  D-arabinose 5-phosphate + phosphoenolpyruvate + H2O = 3-deoxy-alpha-D-manno-2-octulosonate-8-phosphate + phosphate [RHEA:14053]
Member: UDP-4-amino-4-deoxy-L-arabinose formyltransferase (EC 2.1.2.13); UDP-glucuronic acid oxidase (UDP-4-keto-hexauronic acid decarboxylating) (EC 1.1.1.305). Genes: arnA (SAMN05421784_103107, A0A1I7FBJ4)
  UDP-4-amino-4-deoxy-beta-L-arabinose + (6R)-10-formyltetrahydrofolate = UDP-4-deoxy-4-formamido-beta-L-arabinose + (6S)-5,6,7,8-tetrahydrofolate + H(+) [RHEA:24706]
  UDP-alpha-D-glucuronate + NAD(+) = UDP-beta-L-threo-pentopyranos-4-ulose + CO2 + NADH [RHEA:24702]
Member: undecaprenyl-phosphate 4-deoxy-4-formamido-L-arabinose transferase (EC 2.4.2.53). Genes: arnC (SAMN05421784_103108, A0A1I7FBA3)
  UDP-4-deoxy-4-formamido-beta-L-arabinose + di-trans,octa-cis-undecaprenyl phosphate = 4-deoxy-4-formamido-alpha-L-arabinopyranosyl di-trans,octa-cis-undecaprenyl phosphate + UDP [RHEA:27722]
Member: 4-deoxy-4-formamido-L-arabinose-phosphoundecaprenol deformylase (EC 3.5.1.n3). Genes: arnD (SAMN05421784_103106, A0A1I7FBE4)
  4-deoxy-4-formamido-alpha-L-arabinopyranosyl di-trans,octa-cis-undecaprenyl phosphate + H2O = 4-amino-4-deoxy-alpha-L-arabinopyranosyl di-trans,octa-cis-undecaprenyl phosphate + formate [RHEA:27734]
Member: Kdo2-lipid IVA acyltransferase (EC 2.3.1.241). Genes: lpxL (SAMN05421784_10246, A0A1I7EX12)
  an alpha-Kdo-(2->4)-alpha-Kdo-(2->6)-lipid IVA + a fatty acyl-[ACP] = an alpha-Kdo-(2->4)-alpha-Kdo-(2->6)-(acyl)-lipid IVA + holo-[ACP] [RHEA:69396]
Member: acyl-Kdo2-lipid IVA acyltransferase (EC 2.3.1.243). Genes: lpxM (SAMN05421784_1033, A0A1I7F4Q3)
  an alpha-Kdo-(2->4)-alpha-Kdo-(2->6)-(acyl)-lipid IVA + a fatty acyl-[ACP] = an alpha-Kdo-(2->4)-alpha-Kdo-(2->6)-lipid A + holo-[ACP] [RHEA:69400]
Member: Kdo2-lipid A phosphotransferase (EC 2.7.4.29). Genes: lpxT (SAMN05421784_10612, A0A1I7FZ16)
  an alpha-Kdo-(2->4)-alpha-Kdo-(2->6)-lipid A + di-trans,octa-cis-undecaprenyl diphosphate = an alpha-D-Kdo-(2->4)-alpha-D-Kdo-(2->6)-lipid A 1-diphosphate + di-trans,octa-cis-undecaprenyl phosphate [RHEA:74291]
Other members. Genes: arnF (SAMN05421784_103103, A0A1I7FB79), arnE (SAMN05421784_103104, A0A1I7FBA1)

Pathway: lipopolysaccharide biosynthesis (bacterial outer membrane biogenesis) in Xenorhabdus koppenhoeferi.
